Phosphatidylcholine biosynthesis in Pteropus alecto

Class: Phospholipid metabolism. Proteins placed by automatic annotation (unreviewed entries).

Sub-pathway: phosphatidylcholine from phosphocholine
Step 1 of 2: choline-phosphate cytidylyltransferase (EC 2.7.7.15). Genes: PAL_GLEAN10002250 (L5K366), PAL_GLEAN10007364 (L5L2D1)
  phosphocholine + CTP + H(+) = CDP-choline + diphosphate [RHEA:18997]

Not placed at a step:
Member: phosphatidylethanolamine N-methyltransferase (EC 2.1.1.17); phosphatidyl-N-methylethanolamine N-methyltransferase (EC 2.1.1.71). Genes: PEMT (PAL_GLEAN10008637, L5KY67)
  a 1,2-diacyl-sn-glycero-3-phosphoethanolamine + S-adenosyl-L-methionine = a 1,2-diacyl-sn-glycero-3-phospho-N-methylethanolamine + S-adenosyl-L-homocysteine + H(+) [RHEA:11164]
  a 1,2-diacyl-sn-glycero-3-phospho-N,N-dimethylethanolamine + S-adenosyl-L-methionine = a 1,2-diacyl-sn-glycero-3-phosphocholine + S-adenosyl-L-homocysteine + H(+) [RHEA:32739]
  a 1,2-diacyl-sn-glycero-3-phospho-N-methylethanolamine + S-adenosyl-L-methionine = a 1,2-diacyl-sn-glycero-3-phospho-N,N-dimethylethanolamine + S-adenosyl-L-homocysteine + H(+) [RHEA:32735]
  1,2-di-(9Z,12Z-octadecadienoyl)-sn-glycero-3-phospho-N,N-dimethylethanolamine + S-adenosyl-L-methionine = 1,2-di-(9Z,12Z-octadecadienoyl)-sn-glycero-3-phosphocholine + S-adenosyl-L-homocysteine + H(+) [RHEA:70747]
  1,2-di-(9Z,12Z,15Z-octadecatrienoyl)-sn-glycero-3-phospho-N-methylethanolamine + S-adenosyl-L-methionine = 1,2-di-(9Z,12Z,15Z-octadecatrienoyl)-sn-glycero-3-phospho-N,N-dimethylethanolamine + S-adenosyl-L-homocysteine + H(+) [RHEA:70755]
  1-hexadecanoyl-2-(4Z,7Z,10Z,13Z,16Z,19Z-docosahexaenoyl)-sn-glycero-3-phospho-N-methylethanolamine + S-adenosyl-L-methionine = 1-hexadecanoyl-2-(4Z,7Z,10Z,13Z,16Z,19Z-docosahexaenoyl)-sn-glycero-3-phospho-N,N-dimethylethanolamine + S-adenosyl-L-homocysteine + H(+) [RHEA:70767]
  1,2-di-(9Z,12Z-octadecadienoyl)-sn-glycero-3-phosphoethanolamine + S-adenosyl-L-methionine = 1,2-di-(9Z,12Z-octadecadienoyl)-sn-glycero-3-phospho-N-methylethanolamine + S-adenosyl-L-homocysteine + H(+) [RHEA:70739]
  1,2-di-(9Z-octadecenoyl)-sn-glycero-3-phospho-N,N-dimethylethanolamine + S-adenosyl-L-methionine = 1,2-di-(9Z-octadecenoyl)-sn-glycero-3-phosphocholine + S-adenosyl-L-homocysteine + H(+) [RHEA:70623]
  1-hexadecanoyl-2-(4Z,7Z,10Z,13Z,16Z,19Z-docosahexaenoyl)-sn-glycero-3-phospho-N,N-dimethylethanolamine + S-adenosyl-L-methionine = 1-hexadecanoyl-2-(4Z,7Z,10Z,13Z,16Z,19Z-docosahexaenoyl)-sn-glycero-3-phosphocholine + S-adenosyl-L-homocysteine + H(+) [RHEA:70771]
  1-hexadecanoyl-2-(4Z,7Z,10Z,13Z,16Z,19Z-docosahexaenoyl)-sn-glycero-3-phosphoethanolamine + S-adenosyl-L-methionine = 1-hexadecanoyl-2-(4Z,7Z,10Z,13Z,16Z,19Z-docosahexaenoyl)-sn-glycero-3-phospho-N-methylethanolamine + S-adenosyl-L-homocysteine + H(+) [RHEA:70763]
  1,2-di-(9Z-octadecenoyl)-sn-glycero-3-phosphoethanolamine + S-adenosyl-L-methionine = 1,2-di-(9Z-octadecenoyl)-sn-glycero-3-phospho-N-methylethanolamine + S-adenosyl-L-homocysteine + H(+) [RHEA:70619]
  1,2-di-(9Z,12Z,15Z-octadecatrienoyl)-sn-glycero-3-phosphoethanolamine + S-adenosyl-L-methionine = 1,2-di-(9Z,12Z,15Z-octadecatrienoyl)-sn-glycero-3-phospho-N-methylethanolamine + S-adenosyl-L-homocysteine + H(+) [RHEA:70751]
  1,2-di-(9Z-octadecenoyl)-sn-glycero-3-phospho-N-methylethanolamine + S-adenosyl-L-methionine = 1,2-di-(9Z-octadecenoyl)-sn-glycero-3-phospho-N,N-dimethylethanolamine + S-adenosyl-L-homocysteine + H(+) [RHEA:46112]
  1,2-di-(9Z,12Z,15Z-octadecatrienoyl)-sn-glycero-3-phospho-N,N-dimethylethanolamine + S-adenosyl-L-methionine = 1,2-di-(9Z,12Z,15Z-octadecatrienoyl)-sn-glycero-3-phosphocholine + S-adenosyl-L-homocysteine + H(+) [RHEA:70759]
  1,2-di-(9Z,12Z-octadecadienoyl)-sn-glycero-3-phospho-N-methylethanolamine + S-adenosyl-L-methionine = 1,2-di-(9Z,12Z-octadecadienoyl)-sn-glycero-3-phospho-N,N-dimethylethanolamine + S-adenosyl-L-homocysteine + H(+) [RHEA:70743]
